# Oxidative phosphorylation - Rhodospirillum rubrum ATCC 11170
KEGG pathway rru00190
Organism: Rhodospirillum rubrum ATCC 11170 (Prokaryotes > Bacteria > Alphaproteobacteria > Rhodospirillum)
Genes are placed on KEGG's reference pathway by orthology. The organism may not use every step.
Class: Metabolism > Energy metabolism

[Reactions]
* Succinate + Quinone => Fumarate + Hydroquinone. Quinone + Succinate <=> Hydroquinone + Fumarate (R02164, EC 1.3.5.1). Catalysed by succinate dehydrogenase flavoprotein subunit: Rru_A1204; succinate dehydrogenase iron-sulfur subunit: Rru_A1205; succinate dehydrogenase cytochrome b subunit: Rru_A1202; succinate dehydrogenase membrane anchor subunit: Rru_A1203.
* Ubiquinone + NADH + H+ => Ubiquinol + NAD+. Ubiquinone + NADH + H+ + 4 H+ <=> Ubiquinol + NAD+ + 4 H+ (R11945, EC 7.1.1.2). Catalysed by NADH-quinone oxidoreductase subunit A: Rru_A1555; NADH-quinone oxidoreductase subunit B: Rru_A1556; NADH-quinone oxidoreductase subunit C: Rru_A1557; NADH-quinone oxidoreductase subunit D: Rru_A1558; NADH-quinone oxidoreductase subunit E: Rru_A1559; NADH-quinone oxidoreductase subunit F: Rru_A1560; NADH-quinone oxidoreductase subunit G: Rru_A1561; NADH-quinone oxidoreductase subunit H: Rru_A1562; NADH-quinone oxidoreductase subunit I: Rru_A1563; NADH-quinone oxidoreductase subunit J: Rru_A1564; NADH-quinone oxidoreductase subunit K: Rru_A1565; NADH-quinone oxidoreductase subunit L: Rru_A1566; NADH-quinone oxidoreductase subunit M: Rru_A1567; NADH-quinone oxidoreductase subunit N: Rru_A1568.

[Other genes on the map]
* Rru_A0364: ubiquinol-cytochrome c reductase, iron-sulfur subunit [K00411; EC 7.1.1.8]
* Rru_A1192: Ubiquinol-cytochrome c reductase, iron-sulfur subunit [K00411; EC 7.1.1.8]
* Rru_A0363: Cytochrome b/b6-like [K00412]
* Rru_A0362: Cytochrome c1 [K00413]
* Rru_A3332: Cytochrome c oxidase cbb3-type, subunit I [K00404; EC 7.1.1.9]
* Rru_A3331: Cytochrome C oxidase, mono-heme subunit/FixO [K00405]
* Rru_A3330: Cytochrome c oxidase cbb3-type, subunit III [K00406]
* Rru_A0560: Cytochrome bd ubiquinol oxidase, subunit I [K00425; EC 7.1.1.7]
* Rru_A0561: Cytochrome bd ubiquinol oxidase, subunit II [K00426; EC 7.1.1.7]
* Rru_A1020: Cytochrome c, class I [K08738]
* Rru_A1224: ATP synthase F1, alpha subunit [K02111; EC 7.1.2.2, 7.2.2.1]
* Rru_A1226: ATP synthase F1, beta subunit [K02112; EC 7.1.2.2, 7.2.2.1]
* Rru_A1225: Sodium-transporting two-sector ATPase [K02115]
* Rru_A1223: H+-transporting two-sector ATPase, delta (OSCP) subunit [K02113]
* Rru_A1227: H+-transporting two-sector ATPase, delta/epsilon subunit [K02114]
* Rru_A3246: H+-transporting two-sector ATPase, A subunit [K02108]
* Rru_A3243: H+-transporting two-sector ATPase, B/B' subunit [K02109]
* Rru_A3244: H+-transporting two-sector ATPase, B/B' subunit [K02109]
* Rru_A3245: H+-transporting two-sector ATPase, C subunit [K02110]
* Rru_A2263: ATPase, E1-E2 type [K01535; EC 7.1.2.1]
* Rru_A0146: Inorganic diphosphatase [K01507; EC 3.6.1.1]
* Rru_A2161: Polyphosphate kinase [K00937; EC 2.7.4.1]

[Compounds on the reference map, across all species]
H2O; ATP; NAD+; NADH; Oxygen; ADP; Orthophosphate; Diphosphate; Succinate; H+; Fumarate; Triphosphate

[Modules complete in this genome]
* NADH:quinone oxidoreductase, prokaryotes (M00144)
* Succinate dehydrogenase, prokaryotes (M00149)
* Cytochrome bc1 complex respiratory unit (M00151)
* F-type ATPase, prokaryotes and chloroplasts (M00157)
